Organism: Sandaracinus amylolyticus. Proteins placed by automatic annotation (unreviewed entries).

Sub-pathway: chorismate from D-erythrose 4-phosphate and phosphoenolpyruvate
Step 2 of 7: 3-dehydroquinate synthase (EC 4.2.3.4); shikimate kinase (EC 2.7.1.71). Genes: aroB (DB32_004780, A0A0F6W4Z8)
  7-phospho-2-dehydro-3-deoxy-D-arabino-heptonate = 3-dehydroquinate + phosphate [RHEA:21968]
  shikimate + ATP = 3-phosphoshikimate + ADP + H(+) [RHEA:13121]
Step 3 of 7: 3-dehydroquinate dehydratase (EC 4.2.1.10). Genes: aroQ (DB32_003313, A0A0F6SF17)
  3-dehydroquinate = 3-dehydroshikimate + H2O [RHEA:21096]
Step 4 of 7: shikimate dehydrogenase (NADP(+)) (EC 1.1.1.25). Genes: aroE (DB32_000011, A0A0F6YGG7)
  shikimate + NADP(+) = 3-dehydroshikimate + NADPH + H(+) [RHEA:17737]
Step 6 of 7: 3-phosphoshikimate 1-carboxyvinyltransferase (EC 2.5.1.19). Genes: aroA (DB32_003754, A0A0F6W3P2)
  3-phosphoshikimate + phosphoenolpyruvate = 5-O-(1-carboxyvinyl)-3-phosphoshikimate + phosphate [RHEA:21256]
Step 7 of 7: chorismate synthase (EC 4.2.3.5). Genes: aroC (DB32_004896, A0A0F6YK00)
  5-O-(1-carboxyvinyl)-3-phosphoshikimate = chorismate + phosphate [RHEA:21020]

Pathway: chorismate biosynthesis (metabolic intermediate biosynthesis) in Sandaracinus amylolyticus.
